Organism: Parasulfuritortus cantonensis. Proteins placed by automatic annotation (unreviewed entries).

Member: chorismate lyase (EC 4.1.3.40). Genes: ubiC (EZJ19_14155, A0A4V6NAW7)
  chorismate = 4-hydroxybenzoate + pyruvate [RHEA:16505]
Member: 4-hydroxybenzoate polyprenyltransferase (EC 2.5.1.39). Genes: ubiA (EZJ19_14150, A0A4R1B6W5)
  all-trans-octaprenyl diphosphate + 4-hydroxybenzoate = 4-hydroxy-3-(all-trans-octaprenyl)benzoate + diphosphate [RHEA:27782]
Member: 2-methoxy-6-polyprenyl-1,4-benzoquinol methylase (EC 2.1.1.201); demethylmenaquinone methyltransferase (EC 2.1.1.163). Genes: ubiE (EZJ19_11915, A0A4R1B831)
  a 2-methoxy-6-(all-trans-polyprenyl)benzene-1,4-diol + S-adenosyl-L-methionine = a 5-methoxy-2-methyl-3-(all-trans-polyprenyl)benzene-1,4-diol + S-adenosyl-L-homocysteine + H(+) [RHEA:28286]
  a 2-demethylmenaquinol + S-adenosyl-L-methionine = a menaquinol + S-adenosyl-L-homocysteine + H(+) [RHEA:42640]
Member: 4-hydroxy-3-polyprenylbenzoate decarboxylase (EC 4.1.1.98). Genes: ubiD (EZJ19_05675, A0A4V2NW61)
  a 4-hydroxy-3-(all-trans-polyprenyl)benzoate + H(+) = a 2-(all-trans-polyprenyl)phenol + CO2 [RHEA:41680]
Member: 3-demethylubiquinol 3-O-methyltransferase (EC 2.1.1.64); 2-polyprenyl-6-hydroxyphenol methylase (EC 2.1.1.222). Genes: ubiG (EZJ19_09710, A0A4R1BAF4)
  a 3-demethylubiquinol + S-adenosyl-L-methionine = a ubiquinol + S-adenosyl-L-homocysteine + H(+) [RHEA:44380]
  a 3-(all-trans-polyprenyl)benzene-1,2-diol + S-adenosyl-L-methionine = a 2-methoxy-6-(all-trans-polyprenyl)phenol + S-adenosyl-L-homocysteine + H(+) [RHEA:31411]
Member: 3-demethoxyubiquinol 3-hydroxylase (EC 1.14.99.60). Genes: coq7 (EZJ19_07265, A0A4R1BE72)
  a 5-methoxy-2-methyl-3-(all-trans-polyprenyl)benzene-1,4-diol + AH2 + O2 = a 3-demethylubiquinol + A + H2O [RHEA:50908]
Other members. Genes: EZJ19_13855 (A0A4R1B1R3), ubiT (EZJ19_15650, A0A4R1B246), EZJ19_13850 (A0A4R1B2R3), ubiK (EZJ19_08650, A0A4R1BD04), ubiU (EZJ19_01050, A0A4R1BIG9), ubiV (EZJ19_01045, A0A4R1BRD2), ubiB (EZJ19_13520, A0A4V2NV38)

Pathway: ubiquinone biosynthesis (cofactor biosynthesis) in Parasulfuritortus cantonensis.
